Biotin biosynthesis in Ostreococcus tauri

Class: Cofactor biosynthesis. Proteins placed by automatic annotation (unreviewed entries).

Other members. Genes: OT_ostta10g00580 (A0A090M9A4)
